Organism: Desulfuromonas soudanensis. Proteins placed by automatic annotation (unreviewed entries).

Sub-pathway: spermidine from putrescine
Step 1 of 1: spermidine synthase (EC 2.5.1.16). Genes: speE (DSOUD_0711, A0A0M3QF29)
  S-adenosyl 3-(methylsulfanyl)propylamine + putrescine = S-methyl-5'-thioadenosine + spermidine + H(+) [RHEA:12721]

Pathway: spermidine biosynthesis (amine and polyamine biosynthesis) in Desulfuromonas soudanensis.
